One subsystem of EMBL GEMs Thermocrinis ruber DSM 23557, a genome-scale metabolic model of Thermocrinis ruber DSM 23557: 5 reactions and 3 genes.
The model file names no subsystems; reactions are grouped by the subsystem or pathway that their identifiers have in BiGG, VMH, KEGG or MetaCyc, so a group may be only a fragment of its pathway.

1. Acetyl-CoA synthetase, EC 6.2.1.1
   Acetate + ATP + Coenzyme A -> Acetyl-CoA + AMP + Diphosphate  (cytosol)
   Genes: WP_025306484.1

2. Phosphotransacetylase, EC 2.3.1.8
   Acetyl-CoA + Phosphate <-> Acetyl phosphate + Coenzyme A  (cytosol)

3. D-lactate dehydrogenase, EC 1.1.1.28
   D-Lactate + Nicotinamide adenine dinucleotide <-> H+ + Nicotinamide adenine dinucleotide - reduced + Pyruvate  (cytosol)
   Genes: WP_025306564.1

4. Pyruvate synthase
   Coenzyme A + 2 Flavodoxin semi oxidized + Pyruvate -> Acetyl-CoA + CO2 + 2 Flavodoxin reduced + H+  (cytosol)

5. Oxaloacetate decarboxylase, EC 4.1.1.3
   H+ + Oxaloacetate -> CO2 + Pyruvate  (cytosol)
   Genes: WP_025306703.1

Subsystem: Pyruvate metabolism